# Chromatin organisation > nucleosome remodeling > other chromatin remodeling activities > Rad5/16-like group > chromatin remodeling factor (Rad5)

Organism: Secale cereale
Source: MapMan bin assignment (PLAZA 5.0)

Genes assigned to this bin (6):
- GWHGASIY007054
- GWHGASIY007056
- GWHGASIY031201
- GWHGASIY039328
- GWHGASIY041564
- GWHGASIY043437

Identifier: 12.4.8.3.1
Parent bin: Chromatin organisation > nucleosome remodeling > other chromatin remodeling activities > Rad5/16-like group
